A KEGG organism pathway
Organism: Roseateles amylovorans (Prokaryotes > Bacteria > Betaproteobacteria > Roseateles)
Genes are placed on KEGG's reference pathway by orthology. The organism may not use every step.
Only part of this genome's gene assignments is listed here.

[Reaction sequence 1 (genes listed for only part of it)]
1. D-Erythrose 4-phosphate <=> 4-Phospho-D-erythronate. Reaction R01825.
2. 4-Phospho-D-erythronate <=> 2-Oxo-3-hydroxy-4-phosphobutanoate. Reaction R04210.
3. 2-Oxo-3-hydroxy-4-phosphobutanoate <=> O-Phospho-4-hydroxy-L-threonine. O-Phospho-4-hydroxy-L-threonine + 2-Oxoglutarate <=> 2-Oxo-3-hydroxy-4-phosphobutanoate + L-Glutamate (R05085, EC 2.6.1.52). Catalysed by phosphoserine aminotransferase: serC (N4261_16640).
4. O-Phospho-4-hydroxy-L-threonine => 2-Amino-3-oxo-4-phosphonooxybutyrate. O-Phospho-4-hydroxy-L-threonine + NAD+ <=> 2-Amino-3-oxo-4-phosphonooxybutyrate + NADH + H+ (R05681, EC 1.1.1.262). Catalysed by 4-hydroxythreonine-4-phosphate dehydrogenase: pdxA (N4261_07470).
5. 2-Amino-3-oxo-4-phosphonooxybutyrate => 3-Amino-2-oxopropyl phosphate. 2-Amino-3-oxo-4-phosphonooxybutyrate <=> 3-Amino-2-oxopropyl phosphate + CO2 (R07406, EC 1.1.1.262). Catalysed by 4-hydroxythreonine-4-phosphate dehydrogenase: pdxA.
6. 3-Amino-2-oxopropyl phosphate => Pyridoxine phosphate. 3-Amino-2-oxopropyl phosphate + 1-Deoxy-D-xylulose 5-phosphate <=> Pyridoxine phosphate + Orthophosphate + 2 H2O (R05838, EC 2.6.99.2). Catalysed by pyridoxine 5-phosphate synthase: N4261_21850.
7. Pyridoxine phosphate => Pyridoxal phosphate. Pyridoxine phosphate + Oxygen <=> Hydrogen peroxide + Pyridoxal phosphate (R00278, EC 1.4.3.5). Catalysed by pyridoxamine 5'-phosphate oxidase: pdxH (N4261_10770).

[Further reactions]
  O-Phospho-4-hydroxy-L-threonine => 4-Hydroxy-L-threonine. O-Phospho-4-hydroxy-L-threonine + H2O <=> 4-Hydroxy-L-threonine + Orthophosphate (R05086, EC 4.2.3.1). Catalysed by threonine synthase: thrC (N4261_11675).
  Pyridoxine <=> Pyridoxal. Pyridoxine + NADP+ <=> Pyridoxal + NADPH + H+ (R01708, EC 1.1.1.65). Catalysed by pyridoxine 4-dehydrogenase: N4261_25230.
  Pyridoxine <=> Pyridoxal. Pyridoxine + Oxygen <=> Pyridoxal + Hydrogen peroxide (R01711, EC 1.4.3.5). Catalysed by pyridoxamine 5'-phosphate oxidase: pdxH.
  Pyridoxamine phosphate => Pyridoxal phosphate. Pyridoxamine phosphate + H2O + Oxygen <=> Pyridoxal phosphate + Ammonia + Hydrogen peroxide (R00277, EC 1.4.3.5). Catalysed by pyridoxamine 5'-phosphate oxidase: pdxH.
  Pyridoxamine <=> Pyridoxal. Pyridoxamine + H2O + Oxygen <=> Pyridoxal + Ammonia + Hydrogen peroxide (R01710, EC 1.4.3.5). Catalysed by pyridoxamine 5'-phosphate oxidase: pdxH.

This pathway is Vitamin B6 metabolism - Roseateles amylovorans.
KEGG pathway roi00750
Class: Metabolism > Metabolism of cofactors and vitamins
